A KEGG organism pathway
Organism: Flavobacterium sangjuense (Prokaryotes > Bacteria > Bacteroidota > Flavobacterium)
Projected from a reference pathway through KEGG orthologs, so not all of it need apply to this organism.

Reactions
* Glucosylceramide => N-Acylsphingosine. Glucosylceramide + H2O <=> D-Glucose + N-Acylsphingosine (R01498, EC 3.2.1.45). Catalysed by glucosylceramidase: GS03_02431.
* Lactosylceramide => Glucosylceramide. Lactosylceramide + H2O <=> Glucosylceramide + D-Galactose (R03355, EC 3.2.1.23). Catalysed by beta-galactosidase: GS03_00732.
* Gangliotriaosylceramide-II3 sulfate => Lactosylceramide sulfate. Gangliotriaosylceramide-II3 sulfate + H2O <=> Lactosylceramide sulfate + N-Acetyl-D-galactosamine (R12963, EC 3.2.1.52). Catalysed by hexosaminidase: GS03_01016.
* Globoside => alpha-D-Galactosyl-(1->4)-beta-D-galactosyl-(1->4)-beta-D-glucosyl-(1<->1)-ceramide. alpha-D-Galactosyl-(1->4)-beta-D-galactosyl-(1->4)-beta-D-glucosyl-(1<->1)-ceramide + N-Acetyl-D-galactosamine <=> Globoside + H2O (R04184, EC 3.2.1.52). Catalysed by hexosaminidase: GS03_01016.
* N-Acetyl-D-galactosaminyl-(N-acetylneuraminyl)-D-galactosyl-D-glucosylceramide => GM3. N-Acetyl-D-galactosaminyl-(N-acetylneuraminyl)-D-galactosyl-D-glucosylceramide + H2O <=> GM3 + N-Acetyl-D-galactosamine (R04586, EC 3.2.1.52). Catalysed by hexosaminidase: GS03_01016.
* GA2 => Lactosylceramide. GA2 + H2O <=> Lactosylceramide + N-Acetyl-D-galactosamine (R03492, EC 3.2.1.52). Catalysed by hexosaminidase: GS03_01016.
* D-Glucosylsphingosine => Sphingosine. D-Glucosylsphingosine + H2O <=> D-Glucose + Sphingosine (R13178, EC 3.2.1.45). Catalysed by glucosylceramidase: GS03_02431.

Name of this pathway: Sphingolipid metabolism - Flavobacterium sangjuense
KEGG pathway fsn00600
Class: Metabolism > Lipid metabolism
